A KEGG organism pathway
Organism: Drosophila hydei (Eukaryotes > Animals > Insects > Diptera)
Projected from a reference pathway through KEGG orthologs, so not all of it need apply to this organism.

[Reaction sequence 1]
Step 1: Acetyl-[acyl-carrier protein] + Malonyl-[acyl-carrier protein] => Acetoacetyl-[acp]. Acetyl-[acyl-carrier protein] + Malonyl-[acyl-carrier protein] <=> Acetoacetyl-[acp] + CO2 + Acyl-carrier protein (R04355, EC 2.3.1.179, 2.3.1.85). Catalysed by fatty acid synthase, animal type: FASN3 (111598659), FASN2 (111603989), FASN1 (111604008); 3-oxoacyl-[acyl-carrier-protein] synthase II: 111594423.
Step 2: Acetoacetyl-[acp] <=> (3R)-3-Hydroxybutanoyl-[acyl-carrier protein]. (3R)-3-Hydroxybutanoyl-[acyl-carrier protein] + NADP+ <=> Acetoacetyl-[acp] + NADPH + H+ (R04533, EC 2.3.1.85). Catalysed by fatty acid synthase, animal type: FASN3, FASN2, FASN1.
Step 3: (3R)-3-Hydroxybutanoyl-[acyl-carrier protein] <=> But-2-enoyl-[acyl-carrier protein]. (3R)-3-Hydroxybutanoyl-[acyl-carrier protein] <=> But-2-enoyl-[acyl-carrier protein] + H2O (R04428, EC 2.3.1.85). Catalysed by fatty acid synthase, animal type: FASN3, FASN2, FASN1.
Step 4: But-2-enoyl-[acyl-carrier protein] <=> Butyryl-[acp]. Butyryl-[acp] + NADP+ <=> But-2-enoyl-[acyl-carrier protein] + NADPH + H+ (R04430, EC 2.3.1.85, 1.3.1.-). Catalysed by fatty acid synthase, animal type: FASN3, FASN2, FASN1; mitochondrial enoyl-[acyl-carrier protein] reductase / trans-2-enoyl-CoA reductase: 111595572.
Step 5: Butyryl-[acp] + Malonyl-[acyl-carrier protein] => 3-Oxohexanoyl-[acp]. Butyryl-[acp] + Malonyl-[acyl-carrier protein] <=> 3-Oxohexanoyl-[acp] + CO2 + Acyl-carrier protein (R04952, EC 2.3.1.179, 2.3.1.85). Catalysed by fatty acid synthase, animal type: FASN3, FASN2, FASN1; 3-oxoacyl-[acyl-carrier-protein] synthase II: 111594423.
Step 6: 3-Oxohexanoyl-[acp] <=> (3R)-3-Hydroxyhexanoyl-[acyl-carrier protein]. (3R)-3-Hydroxyhexanoyl-[acyl-carrier protein] + NADP+ <=> 3-Oxohexanoyl-[acp] + NADPH + H+ (R04953, EC 2.3.1.85). Catalysed by fatty acid synthase, animal type: FASN3, FASN2, FASN1.
Step 7: (3R)-3-Hydroxyhexanoyl-[acyl-carrier protein] <=> trans-Hex-2-enoyl-[acp]. (3R)-3-Hydroxyhexanoyl-[acyl-carrier protein] <=> trans-Hex-2-enoyl-[acp] + H2O (R04954, EC 2.3.1.85). Catalysed by fatty acid synthase, animal type: FASN3, FASN2, FASN1.
Step 8: trans-Hex-2-enoyl-[acp] <=> Hexanoyl-[acp]. Hexanoyl-[acp] + NADP+ <=> trans-Hex-2-enoyl-[acp] + NADPH + H+ (R04956, EC 2.3.1.85, 1.3.1.-). Catalysed by fatty acid synthase, animal type: FASN3, FASN2, FASN1; mitochondrial enoyl-[acyl-carrier protein] reductase / trans-2-enoyl-CoA reductase: 111595572.
Step 9: Hexanoyl-[acp] + Malonyl-[acyl-carrier protein] => 3-Oxooctanoyl-[acp]. Hexanoyl-[acp] + Malonyl-[acyl-carrier protein] <=> 3-Oxooctanoyl-[acp] + CO2 + Acyl-carrier protein (R04957, EC 2.3.1.179, 2.3.1.85). Catalysed by fatty acid synthase, animal type: FASN3, FASN2, FASN1; 3-oxoacyl-[acyl-carrier-protein] synthase II: 111594423.
Step 10: 3-Oxooctanoyl-[acp] <=> (3R)-3-Hydroxyoctanoyl-[acyl-carrier protein]. (3R)-3-Hydroxyoctanoyl-[acyl-carrier protein] + NADP+ <=> 3-Oxooctanoyl-[acp] + NADPH + H+ (R04536, EC 2.3.1.85). Catalysed by fatty acid synthase, animal type: FASN3, FASN2, FASN1.
Step 11: (3R)-3-Hydroxyoctanoyl-[acyl-carrier protein] <=> trans-Oct-2-enoyl-[acp]. (3R)-3-Hydroxyoctanoyl-[acyl-carrier protein] <=> trans-Oct-2-enoyl-[acp] + H2O (R04537, EC 2.3.1.85). Catalysed by fatty acid synthase, animal type: FASN3, FASN2, FASN1.
Step 12: trans-Oct-2-enoyl-[acp] <=> Octanoyl-[acp]. Octanoyl-[acp] + NADP+ <=> trans-Oct-2-enoyl-[acp] + NADPH + H+ (R04959, EC 2.3.1.85, 1.3.1.-). Catalysed by fatty acid synthase, animal type: FASN3, FASN2, FASN1; mitochondrial enoyl-[acyl-carrier protein] reductase / trans-2-enoyl-CoA reductase: 111595572.
Step 13: Octanoyl-[acp] + Malonyl-[acyl-carrier protein] => 3-Oxodecanoyl-[acp]. Octanoyl-[acp] + Malonyl-[acyl-carrier protein] <=> 3-Oxodecanoyl-[acp] + CO2 + Acyl-carrier protein (R04960, EC 2.3.1.179, 2.3.1.85). Catalysed by fatty acid synthase, animal type: FASN3, FASN2, FASN1; 3-oxoacyl-[acyl-carrier-protein] synthase II: 111594423.
Step 14: 3-Oxodecanoyl-[acp] <=> (3R)-3-Hydroxydecanoyl-[acyl-carrier protein]. (3R)-3-Hydroxydecanoyl-[acyl-carrier protein] + NADP+ <=> 3-Oxodecanoyl-[acp] + NADPH (R04534, EC 2.3.1.85). Catalysed by fatty acid synthase, animal type: FASN3, FASN2, FASN1.
Step 15: (3R)-3-Hydroxydecanoyl-[acyl-carrier protein] <=> trans-Dec-2-enoyl-[acp]. (3R)-3-Hydroxydecanoyl-[acyl-carrier protein] <=> trans-Dec-2-enoyl-[acp] + H2O (R04535, EC 2.3.1.85). Catalysed by fatty acid synthase, animal type: FASN3, FASN2, FASN1.
Step 16: trans-Dec-2-enoyl-[acp] <=> Decanoyl-[acp]. Decanoyl-[acp] + NADP+ <=> trans-Dec-2-enoyl-[acp] + NADPH + H+ (R04962, EC 2.3.1.85, 1.3.1.-). Catalysed by fatty acid synthase, animal type: FASN3, FASN2, FASN1; mitochondrial enoyl-[acyl-carrier protein] reductase / trans-2-enoyl-CoA reductase: 111595572.
Step 17: Decanoyl-[acp] + Malonyl-[acyl-carrier protein] => 3-Oxododecanoyl-[acp]. Decanoyl-[acp] + Malonyl-[acyl-carrier protein] <=> 3-Oxododecanoyl-[acp] + CO2 + Acyl-carrier protein (R04963, EC 2.3.1.179, 2.3.1.85). Catalysed by fatty acid synthase, animal type: FASN3, FASN2, FASN1; 3-oxoacyl-[acyl-carrier-protein] synthase II: 111594423.
Step 18: 3-Oxododecanoyl-[acp] <=> (3R)-3-Hydroxydodecanoyl-[acyl-carrier protein]. (3R)-3-Hydroxydodecanoyl-[acyl-carrier protein] + NADP+ <=> 3-Oxododecanoyl-[acp] + NADPH + H+ (R04964, EC 2.3.1.85). Catalysed by fatty acid synthase, animal type: FASN3, FASN2, FASN1.
Step 19: (3R)-3-Hydroxydodecanoyl-[acyl-carrier protein] <=> trans-Dodec-2-enoyl-[acp]. (3R)-3-Hydroxydodecanoyl-[acyl-carrier protein] <=> trans-Dodec-2-enoyl-[acp] + H2O (R04965, EC 2.3.1.85). Catalysed by fatty acid synthase, animal type: FASN3, FASN2, FASN1.
Step 20: trans-Dodec-2-enoyl-[acp] <=> Dodecanoyl-[acyl-carrier protein]. Dodecanoyl-[acyl-carrier protein] + NADP+ <=> trans-Dodec-2-enoyl-[acp] + NADPH + H+ (R04725, EC 2.3.1.85, 1.3.1.-). Catalysed by fatty acid synthase, animal type: FASN3, FASN2, FASN1; mitochondrial enoyl-[acyl-carrier protein] reductase / trans-2-enoyl-CoA reductase: 111595572.
Step 21: Dodecanoyl-[acyl-carrier protein] + Malonyl-[acyl-carrier protein] => 3-Oxotetradecanoyl-[acp]. Dodecanoyl-[acyl-carrier protein] + Malonyl-[acyl-carrier protein] <=> 3-Oxotetradecanoyl-[acp] + CO2 + Acyl-carrier protein (R04726, EC 2.3.1.179, 2.3.1.85). Catalysed by fatty acid synthase, animal type: FASN3, FASN2, FASN1; 3-oxoacyl-[acyl-carrier-protein] synthase II: 111594423.
Step 22: 3-Oxotetradecanoyl-[acp] <=> (3R)-3-Hydroxytetradecanoyl-[acyl-carrier protein]. (3R)-3-Hydroxytetradecanoyl-[acyl-carrier protein] + NADP+ <=> 3-Oxotetradecanoyl-[acp] + NADPH + H+ (R04566, EC 2.3.1.85). Catalysed by fatty acid synthase, animal type: FASN3, FASN2, FASN1.
Step 23: (3R)-3-Hydroxytetradecanoyl-[acyl-carrier protein] <=> trans-Tetradec-2-enoyl-[acp]. (3R)-3-Hydroxytetradecanoyl-[acyl-carrier protein] <=> trans-Tetradec-2-enoyl-[acp] + H2O (R04568, EC 2.3.1.85). Catalysed by fatty acid synthase, animal type: FASN3, FASN2, FASN1.
Step 24: trans-Tetradec-2-enoyl-[acp] <=> Tetradecanoyl-[acp]. Tetradecanoyl-[acp] + NADP+ <=> trans-Tetradec-2-enoyl-[acp] + NADPH + H+ (R04967, EC 2.3.1.85, 1.3.1.-). Catalysed by fatty acid synthase, animal type: FASN3, FASN2, FASN1; mitochondrial enoyl-[acyl-carrier protein] reductase / trans-2-enoyl-CoA reductase: 111595572.
Step 25: Tetradecanoyl-[acp] + Malonyl-[acyl-carrier protein] => 3-Oxohexadecanoyl-[acp]. Tetradecanoyl-[acp] + Malonyl-[acyl-carrier protein] <=> 3-Oxohexadecanoyl-[acp] + CO2 + Acyl-carrier protein (R04968, EC 2.3.1.179, 2.3.1.85). Catalysed by fatty acid synthase, animal type: FASN3, FASN2, FASN1; 3-oxoacyl-[acyl-carrier-protein] synthase II: 111594423.
Step 26: 3-Oxohexadecanoyl-[acp] <=> (3R)-3-Hydroxypalmitoyl-[acyl-carrier protein]. (3R)-3-Hydroxypalmitoyl-[acyl-carrier protein] + NADP+ <=> 3-Oxohexadecanoyl-[acp] + NADPH + H+ (R04543, EC 2.3.1.85). Catalysed by fatty acid synthase, animal type: FASN3, FASN2, FASN1.
Step 27: (3R)-3-Hydroxypalmitoyl-[acyl-carrier protein] <=> trans-Hexadec-2-enoyl-[acp]. (3R)-3-Hydroxypalmitoyl-[acyl-carrier protein] <=> trans-Hexadec-2-enoyl-[acp] + H2O (R04544, EC 2.3.1.85). Catalysed by fatty acid synthase, animal type: FASN3, FASN2, FASN1.
Step 28: trans-Hexadec-2-enoyl-[acp] <=> Hexadecanoyl-[acp]. Hexadecanoyl-[acp] + NADP+ <=> trans-Hexadec-2-enoyl-[acp] + NADPH + H+ (R04970, EC 2.3.1.85, 1.3.1.-). Catalysed by fatty acid synthase, animal type: FASN3, FASN2, FASN1; mitochondrial enoyl-[acyl-carrier protein] reductase / trans-2-enoyl-CoA reductase: 111595572.

[Reaction sequence 2]
Step 1: Acetyl-CoA <=> Malonyl-CoA. ATP + Acetyl-CoA + HCO3- <=> ADP + Orthophosphate + Malonyl-CoA (R00742, EC 6.4.1.2). Catalysed by acetyl-CoA carboxylase / biotin carboxylase 1: ACC (111604185).
Step 2: Malonyl-CoA => Malonyl-[acyl-carrier protein]. Malonyl-CoA + Acyl-carrier protein <=> CoA + Malonyl-[acyl-carrier protein] (R01626, EC 2.3.1.39, 2.3.1.85). Catalysed by [acyl-carrier-protein] S-malonyltransferase: beg (111595308); fatty acid synthase, animal type: FASN3, FASN2, FASN1.
Step 3: From the substrate of step 1: Acetyl-CoA => Acetyl-[acyl-carrier protein]. Acetyl-CoA + Acyl-carrier protein <=> CoA + Acetyl-[acyl-carrier protein] (R01624, EC 2.3.1.85). Catalysed by fatty acid synthase, animal type: FASN3, FASN2, FASN1.
Step 4: Acetyl-[acyl-carrier protein] + Malonyl-[acyl-carrier protein] => Acetoacetyl-[acp]. Reaction R04355 (FASN3, FASN2, FASN1, 111594423), as in step 1 of reaction sequence 1.

[Further reactions]
  Hexadecanoic acid => Palmitoyl-CoA. ATP + Hexadecanoic acid + CoA <=> AMP + Palmitoyl-CoA + Diphosphate (R01280, EC 6.2.1.3). Catalysed by long-chain-fatty-acid---CoA ligase: 111592261, Acsl (111596998); long-chain-fatty-acid---CoA ligase: 111600415, bgm (111600427).
  Acyl-[acyl-carrier protein] + Malonyl-[acyl-carrier protein] => 3-Oxoacyl-[acyl-carrier protein]. Acyl-[acyl-carrier protein] + Malonyl-[acyl-carrier protein] <=> 3-Oxoacyl-[acyl-carrier protein] + CO2 + Acyl-carrier protein (R02768, EC 2.3.1.179). Catalysed by 3-oxoacyl-[acyl-carrier-protein] synthase II: 111594423.
  trans-2,3-Dehydroacyl-[acyl-carrier protein] <=> Acyl-[acyl-carrier protein]. Acyl-[acyl-carrier protein] + NADP+ <=> trans-2,3-Dehydroacyl-[acyl-carrier protein] + NADPH + H+ (R01404, EC 1.3.1.-). Catalysed by fatty acid synthase, animal type: FASN3, FASN2, FASN1; mitochondrial enoyl-[acyl-carrier protein] reductase / trans-2-enoyl-CoA reductase: 111595572.
  Hexadecanoyl-[acp] + Malonyl-[acyl-carrier protein] => 3-Oxostearoyl-[acp]. Hexadecanoyl-[acp] + Malonyl-[acyl-carrier protein] <=> 3-Oxostearoyl-[acp] + Acyl-carrier protein + CO2 (R07762, EC 2.3.1.179). Catalysed by 3-oxoacyl-[acyl-carrier-protein] synthase II: 111594423.
  Tetradecanoyl-[acp] => Tetradecanoic acid. Tetradecanoyl-[acp] + H2O <=> Acyl-carrier protein + Tetradecanoic acid (R08159, EC 3.1.2.14). Catalysed by fatty acid synthase, animal type: FASN3, FASN2, FASN1.
  Hexadecanoyl-[acp] => Hexadecanoic acid. Hexadecanoyl-[acp] + H2O <=> Acyl-carrier protein + Hexadecanoic acid (R01706, EC 2.3.1.85). Catalysed by fatty acid synthase, animal type: FASN3, FASN2, FASN1.
  Malonyl-CoA + Acetyl-CoA => Long-chain fatty acid. Acetyl-CoA + n Malonyl-CoA + 2n NADPH + 2n H+ <=> Long-chain fatty acid + n CO2 + 2n NADP+ + (n+1) CoA + n H2O (R05188, EC 2.3.1.85). Catalysed by fatty acid synthase, animal type: FASN3, FASN2, FASN1.
  Long-chain fatty acid => Long-chain acyl-CoA. ATP + Long-chain fatty acid + CoA <=> AMP + Diphosphate + Long-chain acyl-CoA (R00390, EC 6.2.1.3). Catalysed by long-chain-fatty-acid---CoA ligase: 111592261, Acsl; long-chain-fatty-acid---CoA ligase: 111600415, bgm.
  Malonate => Malonyl-CoA. ATP + Malonate + CoA <=> AMP + Diphosphate + Malonyl-CoA (R12300, EC 6.2.1.76, 6.2.1.-). Catalysed by malonyl-CoA/methylmalonyl-CoA synthetase: Acsf3 (111602856).

[Other genes on the map]
  ND-ACP (111605637): acyl carrier protein, mitochondrial isoform X1 [K03955]
  111601619: estradiol 17-beta-dehydrogenase 8 [K13370; EC 1.1.1.62, 1.1.1.239]

Name of this pathway: Fatty acid biosynthesis - Drosophila hydei
KEGG pathway dhe00061
Class: Metabolism > Lipid metabolism

[Modules complete in this genome]
  beta-Oxidation, acyl-CoA synthesis (M00086)
  Fatty acid biosynthesis, initiation (M00082)
  Fatty acid biosynthesis, elongation (M00083)
